Oxidative phosphorylation - Proteiniborus sp. MB09-C3
KEGG pathway prom00190
Organism: Proteiniborus sp. MB09-C3 (Prokaryotes > Bacteria > Clostridia > Proteiniborus)
Projected from a reference pathway through KEGG orthologs, so not all of it need apply to this organism.
Only part of this genome's gene assignments is listed here.
Class: Metabolism > Energy metabolism

Reactions:
  Ubiquinone + NADH + H+ => Ubiquinol + NAD+. Ubiquinone + NADH + H+ + 4 H+ <=> Ubiquinol + NAD+ + 4 H+ (R11945, EC 7.1.1.2). Catalysed by NADH-quinone oxidoreductase subunit F: nuoF (QO263_06550).

Other genes on the map:
  atpB (QO263_00235): F-type H+-transporting ATPase subunit a [K02108]
  atpE (QO263_00230): F-type H+-transporting ATPase subunit c [K02110]
  atpA (QO263_00215): F-type H+/Na+-transporting ATPase subunit alpha [K02111; EC 7.1.2.2, 7.2.2.1]
  atpD (QO263_00205): F-type H+/Na+-transporting ATPase subunit beta [K02112; EC 7.1.2.2, 7.2.2.1]
  QO263_00200: F0F1 ATP synthase subunit epsilon [K02114]
  atpG (QO263_00210): F-type H+-transporting ATPase subunit gamma [K02115]

Modules complete in this genome:
  F-type ATPase, prokaryotes and chloroplasts (M00157)
